GDP-L-fucose biosynthesis via de novo pathway in Campylobacter novaezeelandiae

Class: Nucleotide-sugar biosynthesis. Proteins placed by automatic annotation (unreviewed entries).

Sub-pathway: GDP-L-fucose from GDP-alpha-D-mannose
Step 2 of 2: GDP-L-fucose synthase (EC 1.1.1.271). Genes: fcl (DU473_04270, A0A4Q9JUH2), fcl (DU473_04260, A0A4V2JQK4)
  GDP-beta-L-fucose + NADP(+) = GDP-4-dehydro-alpha-D-rhamnose + NADPH + H(+) [RHEA:18885]
